Hydrogen sulfide biosynthesis in Nocardioides marmotae

Class: Sulfur metabolism. Proteins placed by automatic annotation (unreviewed entries).

Sub-pathway: sulfite from sulfate
Step 2 of 3: adenylyl-sulfate kinase (EC 2.7.1.25). Genes: cysC (GGQ22_12160, A0A6I3JCH0)
  adenosine 5'-phosphosulfate + ATP = 3'-phosphoadenylyl sulfate + ADP + H(+) [RHEA:24152]
